Pathway: Arginine and proline metabolism - Paraburkholderia graminis
KEGG pathway pgp00330
Organism: Paraburkholderia graminis (Prokaryotes > Bacteria > Betaproteobacteria > Paraburkholderia)
Derived from the reference map by orthology, which does not show that the pathway is active here.
Class: Metabolism > Amino acid metabolism

[Arginine succinyltransferase pathway, arginine => glutamate (module M00879, complete in this genome)]
1) L-Arginine => N2-Succinyl-L-arginine. Succinyl-CoA + L-Arginine <=> CoA + N2-Succinyl-L-arginine (R00832, EC 2.3.1.109). Catalysed by arginine N-succinyltransferase: aruF (CUJ91_06715), astA (CUJ91_06720).
2) N2-Succinyl-L-arginine => N2-Succinyl-L-ornithine. N2-Succinyl-L-arginine + 2 H2O <=> N2-Succinyl-L-ornithine + CO2 + 2 Ammonia (R04189, EC 3.5.3.23). Catalysed by succinylarginine dihydrolase: astB (CUJ91_06730).
3) N2-Succinyl-L-ornithine => N-Succinyl-L-glutamate 5-semialdehyde. N2-Succinyl-L-ornithine + 2-Oxoglutarate <=> N-Succinyl-L-glutamate 5-semialdehyde + L-Glutamate (R04217, EC 2.6.1.81). Catalysed by succinylornithine aminotransferase: CUJ91_06710.
4) N-Succinyl-L-glutamate 5-semialdehyde => N-Succinyl-L-glutamate. N-Succinyl-L-glutamate 5-semialdehyde + NAD+ + H2O <=> N-Succinyl-L-glutamate + NADH + H+ (R05049, EC 1.2.1.71). Catalysed by succinylglutamic semialdehyde dehydrogenase: astD (CUJ91_06725).
5) N-Succinyl-L-glutamate => L-Glutamate. N-Succinyl-L-glutamate + H2O <=> L-Glutamate + Succinate (R00411, EC 3.5.1.96). Catalysed by succinylglutamate desuccinylase: astE (CUJ91_06735).

[Proline biosynthesis, glutamate => proline (module M00015, complete in this genome)]
1) L-Glutamate => L-Glutamyl 5-phosphate. ATP + L-Glutamate <=> ADP + L-Glutamyl 5-phosphate (R00239, EC 2.7.2.11). Catalysed by glutamate 5-kinase: CUJ91_15585.
2) L-Glutamyl 5-phosphate => L-Glutamate 5-semialdehyde. L-Glutamate 5-semialdehyde + Orthophosphate + NADP+ <=> L-Glutamyl 5-phosphate + NADPH + H+ (R03313, EC 1.2.1.41). Catalysed by glutamate-5-semialdehyde dehydrogenase: CUJ91_15255.
3) L-Glutamate 5-semialdehyde <=> (S)-1-Pyrroline-5-carboxylate. L-Glutamate 5-semialdehyde <=> (S)-1-Pyrroline-5-carboxylate + H2O (R03314). Non-enzymatic.
4) (S)-1-Pyrroline-5-carboxylate <=> L-Proline. L-Proline + NADP+ <=> (S)-1-Pyrroline-5-carboxylate + NADPH + H+ (R01251, EC 1.5.1.2). Catalysed by pyrroline-5-carboxylate reductase: CUJ91_02535.

[Proline degradation, proline => glutamate (module M00970, complete in this genome)]
1) L-Proline => (S)-1-Pyrroline-5-carboxylate. L-Proline + Quinone <=> (S)-1-Pyrroline-5-carboxylate + Hydroquinone (R01253, EC 1.5.5.2). Catalysed by RHH-type transcriptional regulator, proline utilization regulon repressor / proline dehydrogenase / delta 1-pyrroline-5-carboxylate dehydrogenase: putA (CUJ91_17750).
2) (S)-1-Pyrroline-5-carboxylate <=> L-Glutamate 5-semialdehyde. L-Glutamate 5-semialdehyde <=> (S)-1-Pyrroline-5-carboxylate + H2O (R03314). Non-enzymatic.
3) L-Glutamate 5-semialdehyde => L-Glutamate. L-Glutamate 5-semialdehyde + NADP+ + H2O <=> L-Glutamate + NADPH + H+ (R13148, EC 1.2.1.88). Catalysed by RHH-type transcriptional regulator, proline utilization regulon repressor / proline dehydrogenase / delta 1-pyrroline-5-carboxylate dehydrogenase: putA.

[Polyamine biosynthesis, arginine => agmatine => putrescine => spermidine (module M00133, partly present)]
1) L-Arginine => Agmatine. L-Arginine <=> Agmatine + CO2 (R00566, EC 4.1.1.19). Catalysed by arginine decarboxylase: CUJ91_04050.
2) Agmatine => Putrescine. Reaction R01157. No gene is listed for this step.
3) New starting compound: S-Adenosyl-L-methionine => S-Adenosylmethioninamine. Reaction R00178. No gene is listed for this step.
4) S-Adenosylmethioninamine + Putrescine => Spermidine. S-Adenosylmethioninamine + Putrescine <=> 5'-Methylthioadenosine + Spermidine (R01920, EC 2.5.1.16). Catalysed by spermidine synthase: CUJ91_15330.

[Further reactions]
  N4-Acetylaminobutanal => 4-Acetamidobutanoate. N4-Acetylaminobutanal + NAD+ + H2O <=> 4-Acetamidobutanoate + NADH + H+ (R05050, EC 1.2.1.3). Catalysed by aldehyde dehydrogenase (NAD+): CUJ91_04375, CUJ91_09170, CUJ91_09680, CUJ91_19215, CUJ91_19455, CUJ91_19750, CUJ91_31550.
  gamma-L-Glutamylputrescine => gamma-Glutamyl-gamma-aminobutyraldehyde. gamma-L-Glutamylputrescine + H2O + Oxygen <=> gamma-Glutamyl-gamma-aminobutyraldehyde + Ammonia + Hydrogen peroxide (R07415, EC 1.4.3.-). Catalysed by gamma-glutamylputrescine oxidase: CUJ91_06895, CUJ91_19735, CUJ91_27140.
  (S)-1-Pyrroline-5-carboxylate <=> L-Proline. L-Proline + NAD+ <=> (S)-1-Pyrroline-5-carboxylate + NADH + H+ (R01248, EC 1.5.1.2). Catalysed by pyrroline-5-carboxylate reductase: CUJ91_02535.
  4-Guanidinobutanamide => 4-Guanidinobutanoate. 4-Guanidinobutanamide + H2O <=> 4-Guanidinobutanoate + Ammonia (R03180, EC 3.5.1.4). Catalysed by amidase: CUJ91_00270, CUJ91_00960, CUJ91_26520, CUJ91_27525, CUJ91_29510, CUJ91_33355.
  4-Guanidinobutanoate <=> 4-Aminobutanoate. 4-Guanidinobutanoate + H2O <=> 4-Aminobutanoate + Urea (R01990, EC 3.5.3.7). Catalysed by guanidinobutyrase: speB (CUJ91_04150).
  Octopine => L-Arginine. Octopine + H2O + Acceptor <=> L-Arginine + Pyruvate + Reduced acceptor (R12707). Catalysed by octopine oxidase subunit A: CUJ91_07275, CUJ91_24655; octopine oxidase subunit B: CUJ91_07285, CUJ91_24645.
  L-Arginine => 5-Guanidino-2-oxopentanoate. L-Arginine + Pyruvate <=> 5-Guanidino-2-oxopentanoate + L-Alanine (R08197, EC 2.6.1.84). Catalysed by arginine:pyruvate transaminase: CUJ91_22775.
  4-Aminobutyraldehyde => 4-Aminobutanoate. 4-Aminobutyraldehyde + NADP+ + H2O <=> 4-Aminobutanoate + NADPH + H+ (R01986, EC 1.2.1.3). Catalysed by aldehyde dehydrogenase (NAD+): CUJ91_04375, CUJ91_09170, CUJ91_09680, CUJ91_19215, CUJ91_19455, CUJ91_19750, CUJ91_31550.
  4-Aminobutyraldehyde => 4-Aminobutanoate. 4-Aminobutyraldehyde + NAD+ + H2O <=> 4-Aminobutanoate + NADH + H+ (R02549, EC 1.2.1.3). Catalysed by aldehyde dehydrogenase (NAD+): CUJ91_04375, CUJ91_09170, CUJ91_09680, CUJ91_19215, CUJ91_19455, CUJ91_19750, CUJ91_31550.
  Putrescine => 4-Aminobutyraldehyde. Putrescine + Pyruvate <=> 4-Aminobutyraldehyde + L-Alanine (R08714, EC 2.6.1.113). Catalysed by putrescine---pyruvate transaminase: CUJ91_09000.
  Creatinine => N-Methylhydantoin. Creatinine + H2O <=> N-Methylhydantoin + Ammonia (R02922, EC 3.5.4.21). Catalysed by cytosine/creatinine deaminase: CUJ91_11725.
  N-Methylhydantoin <=> N-Carbamoylsarcosine. ATP + N-Methylhydantoin + 2 H2O <=> ADP + Orthophosphate + N-Carbamoylsarcosine (R03187, EC 3.5.2.14). Catalysed by N-methylhydantoinase A: CUJ91_07315, CUJ91_07455; N-methylhydantoinase B: CUJ91_07320, CUJ91_07460.
  L-Glutamate 5-semialdehyde => L-Glutamate. L-Glutamate 5-semialdehyde + NAD+ + H2O <=> L-Glutamate + NADH + H+ (R00245, EC 1.2.1.88). Catalysed by RHH-type transcriptional regulator, proline utilization regulon repressor / proline dehydrogenase / delta 1-pyrroline-5-carboxylate dehydrogenase: putA.
  (S)-1-Pyrroline-5-carboxylate => L-Glutamate. (S)-1-Pyrroline-5-carboxylate + NAD+ + 2 H2O <=> L-Glutamate + NADH + H+ (R00707, EC 1.2.1.88). Catalysed by RHH-type transcriptional regulator, proline utilization regulon repressor / proline dehydrogenase / delta 1-pyrroline-5-carboxylate dehydrogenase: putA.
  L-Proline => Hydroxyproline. L-Proline + 2-Oxoglutarate + Oxygen <=> Hydroxyproline + Succinate + CO2 (R01252, EC 1.14.11.2). Catalysed by prolyl 4-hydroxylase: CUJ91_22840.
  L-1-Pyrroline-3-hydroxy-5-carboxylate => Hydroxyproline. Hydroxyproline + NAD+ <=> L-1-Pyrroline-3-hydroxy-5-carboxylate + NADH + H+ (R03291, EC 1.5.1.2). Catalysed by pyrroline-5-carboxylate reductase: CUJ91_02535.
  L-1-Pyrroline-3-hydroxy-5-carboxylate => Hydroxyproline. Hydroxyproline + NADP+ <=> L-1-Pyrroline-3-hydroxy-5-carboxylate + NADPH + H+ (R03293, EC 1.5.1.2). Catalysed by pyrroline-5-carboxylate reductase: CUJ91_02535.
  L-4-Hydroxyglutamate semialdehyde => L-erythro-4-Hydroxyglutamate. L-erythro-4-Hydroxyglutamate + NADH + H+ <=> L-4-Hydroxyglutamate semialdehyde + NAD+ + H2O (R05051, EC 1.2.1.88). Catalysed by RHH-type transcriptional regulator, proline utilization regulon repressor / proline dehydrogenase / delta 1-pyrroline-5-carboxylate dehydrogenase: putA.
  L-erythro-4-Hydroxyglutamate => (4R)-4-Hydroxy-2-oxoglutarate. D-Aspartate + (4R)-4-Hydroxy-2-oxoglutarate <=> Oxaloacetate + L-erythro-4-Hydroxyglutamate (R05053, EC 2.6.1.21). Catalysed by D-alanine transaminase: CUJ91_01480.
  L-1-Pyrroline-3-hydroxy-5-carboxylate => L-erythro-4-Hydroxyglutamate. L-1-Pyrroline-3-hydroxy-5-carboxylate + NAD+ + 2 H2O <=> L-erythro-4-Hydroxyglutamate + NADH + H+ (R04444, EC 1.2.1.88). Catalysed by RHH-type transcriptional regulator, proline utilization regulon repressor / proline dehydrogenase / delta 1-pyrroline-5-carboxylate dehydrogenase: putA.
  L-1-Pyrroline-3-hydroxy-5-carboxylate => L-erythro-4-Hydroxyglutamate. L-1-Pyrroline-3-hydroxy-5-carboxylate + NADP+ + 2 H2O <=> L-erythro-4-Hydroxyglutamate + NADPH + H+ (R04445, EC 1.2.1.88). Catalysed by RHH-type transcriptional regulator, proline utilization regulon repressor / proline dehydrogenase / delta 1-pyrroline-5-carboxylate dehydrogenase: putA.
  L-Proline <=> D-Proline (R01255, EC 5.1.1.4). Catalysed by proline racemase: CUJ91_31180.
  1-Pyrroline-2-carboxylate => L-Proline. L-Proline + NAD+ <=> 1-Pyrroline-2-carboxylate + NADH + H+ (R01246, EC 1.5.1.1). Catalysed by 1-piperideine-2-carboxylate/1-pyrroline-2-carboxylate reductase [NAD(P)H]: CUJ91_25630, CUJ91_31175.
  1-Pyrroline-2-carboxylate => L-Proline. L-Proline + NADP+ <=> 1-Pyrroline-2-carboxylate + NADPH + H+ (R01249, EC 1.5.1.1). Catalysed by 1-piperideine-2-carboxylate/1-pyrroline-2-carboxylate reductase [NAD(P)H]: CUJ91_25630, CUJ91_31175.
  Peptide => L-Proline. Peptide + H2O <=> L-Proline + Peptide (R00135, EC 3.4.11.5). Catalysed by proline iminopeptidase: CUJ91_21355.

[Modules complete in this genome]
  Proline biosynthesis, glutamate => proline (M00015)
  Arginine succinyltransferase pathway, arginine => glutamate (M00879)
  Proline degradation, proline => glutamate (M00970)
